Pathway: Integrated stress response (ISR) signaling pathway - Reichenbachiella agarivorans
KEGG pathway rek04156
Organism: Reichenbachiella agarivorans (Prokaryotes > Bacteria > Bacteroidota > Reichenbachiella)
Projected from a reference pathway through KEGG orthologs, so not all of it need apply to this organism.
Class: Cellular Processes > Cell growth and death

Genes
- htpG (N6H18_01600): molecular chaperone HtpG [K04079]
- N6H18_12055: tRNA-Ile [K14230]
- N6H18_17575: tRNA-Met [K14230]
- N6H18_17595: tRNA-Met [K14230]
- dnaK (N6H18_17420): molecular chaperone DnaK [K04043]
- groL (N6H18_15780): chaperonin GroEL [K04077; EC 5.6.1.7]
